Pathway: Riboflavin metabolism - Stenotrophomonas acidaminiphila
KEGG pathway sacz00740
Organism: Stenotrophomonas acidaminiphila (Prokaryotes > Bacteria > other Gammaproteobacteria > Stenotrophomonas)
Genes are placed on KEGG's reference pathway by orthology. The organism may not use every step.
Class: Metabolism > Metabolism of cofactors and vitamins

## Riboflavin biosynthesis, plants and bacteria, GTP => riboflavin/FMN/FAD (module M00125, partly present)
1) GTP => 2,5-Diamino-6-(5-phospho-D-ribosylamino)pyrimidin-4(3H)-one. GTP + 4 H2O <=> Formate + 2,5-Diamino-6-(5-phospho-D-ribosylamino)pyrimidin-4(3H)-one + 2 Orthophosphate (R00425, EC 3.5.4.25). Catalysed by GTP cyclohydrolase II: AOT14_01670; 3,4-dihydroxy 2-butanone 4-phosphate synthase / GTP cyclohydrolase II: ribB (AOT14_30170).
2) 2,5-Diamino-6-(5-phospho-D-ribosylamino)pyrimidin-4(3H)-one => 5-Amino-6-(5'-phosphoribosylamino)uracil. 2,5-Diamino-6-(5-phospho-D-ribosylamino)pyrimidin-4(3H)-one + H2O <=> 5-Amino-6-(5'-phosphoribosylamino)uracil + Ammonia (R03459, EC 3.5.4.26). Catalysed by diaminohydroxyphosphoribosylaminopyrimidine deaminase / 5-amino-6-(5-phosphoribosylamino)uracil reductase: AOT14_30190.
3) 5-Amino-6-(5'-phosphoribosylamino)uracil => 5-Amino-6-(5'-phospho-D-ribitylamino)uracil. 5-Amino-6-(5'-phospho-D-ribitylamino)uracil + NADP+ <=> 5-Amino-6-(5'-phosphoribosylamino)uracil + NADPH + H+ (R03458, EC 1.1.1.193). Catalysed by diaminohydroxyphosphoribosylaminopyrimidine deaminase / 5-amino-6-(5-phosphoribosylamino)uracil reductase: AOT14_30190.
4) 5-Amino-6-(5'-phospho-D-ribitylamino)uracil => 5-Amino-6-(1-D-ribitylamino)uracil. 5-Amino-6-(5'-phospho-D-ribitylamino)uracil + H2O <=> 5-Amino-6-(1-D-ribitylamino)uracil + Orthophosphate (R07280, EC 3.1.3.104). Catalysed by FMN hydrolase / 5-amino-6-(5-phospho-D-ribitylamino)uracil phosphatase: AOT14_33280.
5) New starting compound: D-Ribulose 5-phosphate => L-3,4-Dihydroxybutan-2-one 4-phosphate. D-Ribulose 5-phosphate <=> L-3,4-Dihydroxybutan-2-one 4-phosphate + Formate (R07281, EC 4.1.99.12). Catalysed by 3,4-dihydroxy 2-butanone 4-phosphate synthase / GTP cyclohydrolase II: ribB.
6) 5-Amino-6-(1-D-ribitylamino)uracil + L-3,4-Dihydroxybutan-2-one 4-phosphate => 6,7-Dimethyl-8-(D-ribityl)lumazine. 5-Amino-6-(1-D-ribitylamino)uracil + L-3,4-Dihydroxybutan-2-one 4-phosphate <=> 6,7-Dimethyl-8-(D-ribityl)lumazine + 2 H2O + Orthophosphate (R04457, EC 2.5.1.78). Catalysed by 6,7-dimethyl-8-ribityllumazine synthase: ribH (AOT14_30160).
7) 6,7-Dimethyl-8-(D-ribityl)lumazine => Riboflavin. 2 6,7-Dimethyl-8-(D-ribityl)lumazine <=> Riboflavin + 5-Amino-6-(1-D-ribitylamino)uracil (R00066, EC 2.5.1.9). Catalysed by riboflavin synthase: ribE (AOT14_30180).
8) Riboflavin => FMN. Reaction R00549. No gene is listed for this step.
9) FMN => FAD. Reaction R00161. No gene is listed for this step.

## Further reactions
- FMN => Riboflavin. FMN + H2O <=> Riboflavin + Orthophosphate (R00548, EC 3.1.3.102, 3.1.3.2). Catalysed by acid phosphatase (class A): AOT14_37010; FMN hydrolase / 5-amino-6-(5-phospho-D-ribitylamino)uracil phosphatase: AOT14_33280.
- Dimethylallyl diphosphate => Dimethylallyl phosphate. Dimethylallyl diphosphate + H2O <=> Dimethylallyl phosphate + Orthophosphate (R12896, EC 3.6.1.-). Catalysed by ADP-ribose diphosphatase: nudF (AOT14_07990).
